GMP biosynthesis in Succinivibrio dextrinosolvens

Class: Purine metabolism. Proteins placed by automatic annotation (unreviewed entries).

Sub-pathway: GMP from XMP (L-Gln route)
Step 1 of 1: GMP synthase (glutamine-hydrolyzing) (EC 6.3.5.2). Genes: guaA (SAMN04487865_10299, A0A662Z9L3)
  XMP + L-glutamine + ATP + H2O = GMP + L-glutamate + AMP + diphosphate + 2 H(+) [RHEA:11680]
